glutaminyl-tRNAgln biosynthesis via transamidation

Organism: Humulus lupulus
Source: HopCyc enzyme list, placed on PMN pathways by enzyme name (computationally predicted pathway/genome database)

Identifier: PWY-5921
Pathway class: Aminoacyl-tRNA Charging
Linked pathways: L-glutamate -> L-glutamate Biosynthesis
Evidence in the reference record: computational

Summary (from the reference record of this pathway):
The production of glutaminyl-tRNA-gln can occur in two different ways. In Gram-negative bacteria and in the cytosol of eukaryotic cells, there are separate tRNA synthetases for charging tRNAgln with L-glutamine and tRNAGlu with L-glutamate (see tRNA charging). However, Gram-positive bacteria (such as Bacillus subtilis), archaea and the chloroplasts and mitochondria of eukaryotic cells lack a synthetase for charging tRNAgln with L-glutamine (although in some protists and fungi, it is imported from the cytosol into mitochondria). This results in a misacylation of tRNAgln with L-glutamate by a nondiscriminating glutamyl-tRNAGlx synthetase. A second enzyme, glutamyl-tRNAGln amidotransferase, is used to transamidate the misacylated glutamyl-tRNA(gln) to glutaminyl-tRNA-gln. In [PMID 9342321] and in [PMID 18441100]). Other tRNA-dependent amino acid transformations have been reported for asparaginyl-tRNA, selenocysteinyl-tRNA and formylmethionyl-tRNA (reviewed in [PMID 9048478]).

Steps:
1. a tRNAGln + L-glutamate + ATP => an L-glutamyl-[tRNAGln] + AMP + diphosphate (EC 6.1.1.24; RXN-9386)
   no enzyme is linked to this step in the database
2. ATP + an L-glutamyl-[tRNAGln] => a 5-phosphooxy-L-glutamyl-[tRNAGln] + ADP (RXN-20082)
   no enzyme is linked to this step in the database
3. L-glutamine + H2O => L-glutamate + ammonia + H+ (EC 3.5.1.38, 3.5.1.2; GLUTAMIN-RXN)
   enzyme: glutaminase, encoded by 000023F.G63, 005453F.G15, 002872F.G8, 008864F.G5, 007865F.G11, 001768F.G3, 004203F.G2, 001545F.G21, 004437F.G8, 002119F.G8, 004594F.G11, 001145F.G25, 007865F.G8, 005243F.G11, 006605F.G4, 001564F.G9, 000200F.G52, 008864F.G6, 000424F.G24, 000424F.G22, 001593F.G2, 002118F.G23, 006946F.G1, 002119F.G7, 002118F.G7, 001768F.G2, 005453F.G13, 007865F.G1, 005243F.G9, 001564F.G10, 005453F.G12, 001892F.G13, 002215F.G11, 000424F.G21, 000424F.G23, 004482F.G9, 000626F.G29, 000142F.G29, 001545F.G20, 007317F.G2, 001196F.G37, 005243F.G13, 004437F.G9, 007865F.G2, 007476F.G4, 007865F.G10, 003546F.G9, 000956F.G6, 007865F.G6, 006189F.G7, 001145F.G24, 007865F.G7, 000421F.G75, 005243F.G4, 005742F.G3, 000023F.G1, 003546F.G10, 000141F.G40, 000334F.G17
4. a 5-phosphooxy-L-glutamyl-[tRNAGln] + ammonium => an L-glutaminyl-[tRNAGln] + phosphate + H+ (RXN-20083)
   no enzyme is linked to this step in the database
   follows step 2

Genes (59): 000023F.G63, 005453F.G15, 002872F.G8, 008864F.G5, 007865F.G11, 001768F.G3, 004203F.G2, 001545F.G21, 004437F.G8, 002119F.G8, 004594F.G11, 001145F.G25, 007865F.G8, 005243F.G11, 006605F.G4, 001564F.G9, 000200F.G52, 008864F.G6, 000424F.G24, 000424F.G22, 001593F.G2, 002118F.G23, 006946F.G1, 002119F.G7, 002118F.G7, 001768F.G2, 005453F.G13, 007865F.G1, 005243F.G9, 001564F.G10, 005453F.G12, 001892F.G13, 002215F.G11, 000424F.G21, 000424F.G23, 004482F.G9, 000626F.G29, 000142F.G29, 001545F.G20, 007317F.G2, 001196F.G37, 005243F.G13, 004437F.G9, 007865F.G2, 007476F.G4, 007865F.G10, 003546F.G9, 000956F.G6, 007865F.G6, 006189F.G7, 001145F.G24, 007865F.G7, 000421F.G75, 005243F.G4, 005742F.G3, 000023F.G1, 003546F.G10, 000141F.G40, 000334F.G17
